Organism: Thermococcus eurythermalis. Proteins placed by automatic annotation (unreviewed entries).

Sub-pathway: GMP from XMP (L-Gln route)
Step 1 of 1: GMP synthase (glutamine-hydrolyzing) (EC 6.3.5.2). Genes: guaAB (TEU_00650, A0A097QR54), guaAA (TEU_00635, A0A097QR61)
  XMP + L-glutamine + ATP + H2O = GMP + L-glutamate + AMP + diphosphate + 2 H(+) [RHEA:11680]

Pathway: GMP biosynthesis (purine metabolism) in Thermococcus eurythermalis.
